# Aminobenzoate degradation - Mariniplasma anaerobium
KEGG pathway manr00627
Organism: Mariniplasma anaerobium (Prokaryotes > Bacteria > Mycoplasmatota > Mariniplasma)
Genes are placed on KEGG's reference pathway by orthology. The organism may not use every step.
Class: Metabolism > Xenobiotics biodegradation and metabolism

## Reactions
  Benzamide => Benzoate. Benzamide + H2O <=> Benzoate + Ammonia (R05590, EC 3.5.1.4). Catalysed by amidase: gatA (MPAN_007480).
  3-Hydroxy-5-oxohexanoate => 3-Hydroxy-5-oxohexanoyl-CoA. 3-Hydroxy-5-oxohexanoate + Acetyl-CoA <=> 3-Hydroxy-5-oxohexanoyl-CoA + Acetate (R07832, EC 2.8.3.8). Catalysed by acetate CoA/acetoacetate CoA-transferase alpha subunit: MPAN_016050; acetate CoA/acetoacetate CoA-transferase beta subunit: scoB (MPAN_016040).
